Organism: Legionella steelei. Proteins placed by automatic annotation (unreviewed entries).

Sub-pathway: FMN from riboflavin (ATP route)
Step 1 of 1: riboflavin kinase (EC 2.7.1.26); FAD synthase (EC 2.7.7.2). Genes: ribF (Lste_1966, A0A0W0ZIH6)
  riboflavin + ATP = FMN + ADP + H(+) [RHEA:14357]
  FMN + ATP + H(+) = FAD + diphosphate [RHEA:17237]

Pathway: FMN biosynthesis (cofactor biosynthesis) in Legionella steelei.
